One subsystem of EMBL GEMs Bartonella clarridgeiae 73, a genome-scale metabolic model of Bartonella clarridgeiae 73: 15 reactions and 11 genes.
The model file names no subsystems; reactions are grouped by the subsystem or pathway that their identifiers have in BiGG, VMH, KEGG or MetaCyc, so a group may be only a fragment of its pathway.

1. Chloride transport out via proton antiport (2:1) (periplasm)
   H+ [cytosol] + 2 Chloride [periplasm] => 2 Chloride [cytosol] + H+ [periplasm]

2. Cobalt (Co+2) transport out via proton antiport (periplasm)
   Co2+ [cytosol] + H+ [periplasm] => H+ [cytosol] + Co2+ [periplasm]
   Genes: WP_013544650.1

3. Copper transport in via permease (no H+)
   Cu2+ [periplasm] => Cu2+ [cytosol]

4. Iron (Fe+2) transport out via proton antiport (periplasm)
   Fe2+ [cytosol] + H+ [periplasm] => H+ [cytosol] + Fe2+ [periplasm]
   Genes: WP_013544650.1

5. Magnesium (Mg+2) ABC transporter (ubtake, periplasm), EC 3.6.3.2
   ATP [cytosol] + H2O [cytosol] + Magnesium [periplasm] => ADP [cytosol] + H+ [cytosol] + Magnesium [cytosol] + Phosphate [cytosol]
   Genes: WP_013545408.1

6. Sodium proton antiporter (H:NA is 2) (periplasm)
   Sodium [cytosol] + 2 H+ [periplasm] => 2 H+ [cytosol] + Sodium [periplasm]
   Genes: WP_013545364.1

7. Sodium transport out via proton antiport (cytoplasm to periplasm)
   Sodium [cytosol] + H+ [periplasm] => H+ [cytosol] + Sodium [periplasm]
   Genes: WP_013545008.1

8. Ammonia reversible transport (periplasm)
   Ammonium [periplasm] <=> Ammonium [cytosol]
   Genes: none (spontaneous)

9. Nickle (Ni+2) transport out via proton antiport (periplasm)
   Nickel [cytosol] + H+ [periplasm] => H+ [cytosol] + Nickel [periplasm]
   Genes: WP_013544650.1

10. Sulfate transport in via proton symport (periplasm to cytoplasm)
   H+ [periplasm] + Sulfate [periplasm] => H+ [cytosol] + Sulfate [cytosol]

11. Zinc (Zn+2) transport out via proton antiport (periplasm)
   Zinc [cytosol] + H+ [periplasm] => H+ [cytosol] + Zinc [periplasm]
   Genes: WP_013544650.1

12. Potassium transport in via proton symport (periplasm)
   H+ [periplasm] + Potassium [periplasm] => H+ [cytosol] + Potassium [cytosol]
   Genes: WP_013544947.1 or (WP_013544687.1 and WP_013544947.1)

13. Potassium transport out via proton antiport (periplasm)
   Potassium [cytosol] + H+ [periplasm] => H+ [cytosol] + Potassium [periplasm]
   Genes: WP_013544920.1 or WP_013545008.1

14. Manganese (Mn+2) transport out via proton antiport (periplasm)
   Mn2+ [cytosol] + H+ [periplasm] => H+ [cytosol] + Mn2+ [periplasm]
   Genes: WP_013544650.1

15. Manganese Mn2 transport via ABC system periplasm, EC 3.6.3.35
   ATP [cytosol] + H2O [cytosol] + Mn2+ [periplasm] => ADP [cytosol] + H+ [cytosol] + Mn2+ [cytosol] + Phosphate [cytosol]
   Genes: WP_013544451.1 and WP_013544452.1 and WP_013544453.1 and WP_013544454.1

Genes: WP_013544650.1, WP_013544947.1, WP_013544687.1, WP_013544920.1, WP_013545008.1, WP_013545408.1, WP_013544451.1, WP_013544452.1, WP_013544453.1, WP_013544454.1, WP_013545364.1

Subsystem: Inorganic Ion Transport and Metabolism